Lipid metabolism > glycerolipid biosynthesis > diacylglycerol > phosphatidate phosphatase (LPP-epsilon)
Cardamine hirsuta, MapMan bin assignment (PLAZA 5.0)

Identifier: 5.2.2.4
Parent bin: Lipid metabolism > glycerolipid biosynthesis > diacylglycerol

Genes assigned to this bin (2):
- CARHR281300
- CARHR160490
